Transport, Inner Membrane in Corynebacterium capitovis DSM 44611
Subsystem of EMBL GEMs Corynebacterium capitovis DSM 44611, a genome-scale metabolic model of Corynebacterium capitovis DSM 44611. It holds 88 reactions and 31 genes.
The model file names no subsystems; reactions are grouped by the subsystem or pathway that their identifiers have in BiGG, VMH, KEGG or MetaCyc, so a group may be only a fragment of its pathway.

1. 2-Acyl-sn-glycero-3-phosphoethanolamine (n-C12:0) transporter via facilitated diffusion (periplasm)
   2-Acyl-sn-glycero-3-phosphoethanolamine (n-C12:0) [periplasm] => 2-Acyl-sn-glycero-3-phosphoethanolamine (n-C12:0) [cytosol]

2. 2-Acyl-sn-glycero-3-phosphoethanolamine (n-C14:0) transporter via facilitated diffusion (periplasm)
   2-Acyl-sn-glycero-3-phosphoethanolamine (n-C14:0) [periplasm] => 2-Acyl-sn-glycero-3-phosphoethanolamine (n-C14:0) [cytosol]

3. 2-Acyl-sn-glycero-3-phosphoethanolamine (n-C14:1) transporter via facilitated diffusion (periplasm)
   2-Acyl-sn-glycero-3-phosphoethanolamine (n-C14:1) [periplasm] => 2-Acyl-sn-glycero-3-phosphoethanolamine (n-C14:1) [cytosol]

4. 2-Acyl-sn-glycero-3-phosphoethanolamine (n-C16:0) transporter via facilitated diffusion (periplasm)
   2-Acyl-sn-glycero-3-phosphoethanolamine (n-C16:0) [periplasm] => 2-Acyl-sn-glycero-3-phosphoethanolamine (n-C16:0) [cytosol]

5. 2-Acyl-sn-glycero-3-phosphoethanolamine (n-C16:1) transporter via facilitated diffusion (periplasm)
   2-Acyl-sn-glycero-3-phosphoethanolamine (n-C16:1) [periplasm] => 2-Acyl-sn-glycero-3-phosphoethanolamine (n-C16:1) [cytosol]

6. 2-Acyl-sn-glycero-3-phosphoethanolamine (n-C18:0) transporter via facilitated diffusion (periplasm)
   2-Acyl-sn-glycero-3-phosphoethanolamine (n-C18:0) [periplasm] => 2-Acyl-sn-glycero-3-phosphoethanolamine (n-C18:0) [cytosol]

7. 2-Acyl-sn-glycero-3-phosphoethanolamine (n-C18:1) transporter via facilitated diffusion (periplasm)
   2-Acyl-sn-glycero-3-phosphoethanolamine (n-C18:1) [periplasm] => 2-Acyl-sn-glycero-3-phosphoethanolamine (n-C18:1) [cytosol]

8. 2-Acyl-sn-glycero-3-phosphoglycerol (n-C12:0) transporter via facilitated diffusion (periplasm)
   2-Acyl-sn-glycero-3-phosphoglycerol (n-C12:0) [periplasm] => 2-Acyl-sn-glycero-3-phosphoglycerol (n-C12:0) [cytosol]

9. 2-Acyl-sn-glycero-3-phosphoglycerol (n-C14:0) transporter via facilitated diffusion (periplasm)
   2-Acyl-sn-glycero-3-phosphoglycerol (n-C14:0) [periplasm] => 2-Acyl-sn-glycero-3-phosphoglycerol (n-C14:0) [cytosol]

10. 2-Acyl-sn-glycero-3-phosphoglycerol (n-C14:1) transporter via facilitated diffusion (periplasm)
   2-Acyl-sn-glycero-3-phosphoglycerol (n-C14:1) [periplasm] => 2-Acyl-sn-glycero-3-phosphoglycerol (n-C14:1) [cytosol]

11. 2-Acyl-sn-glycero-3-phosphoglycerol (n-C16:0) transporter via facilitated diffusion (periplasm)
   2-Acyl-sn-glycero-3-phosphoglycerol (n-C16:0) [periplasm] => 2-Acyl-sn-glycero-3-phosphoglycerol (n-C16:0) [cytosol]

12. 2-Acyl-sn-glycero-3-phosphoglycerol (n-C16:1) transporter via facilitated diffusion (periplasm)
   2-Acyl-sn-glycero-3-phosphoglycerol (n-C16:1) [periplasm] => 2-Acyl-sn-glycero-3-phosphoglycerol (n-C16:1) [cytosol]

13. 2-Acyl-sn-glycero-3-phosphoglycerol (n-C18:0) transporter via facilitated diffusion (periplasm)
   2-Acyl-sn-glycero-3-phosphoglycerol (n-C18:0) [periplasm] => 2-Acyl-sn-glycero-3-phosphoglycerol (n-C18:0) [cytosol]

14. 2-Acyl-sn-glycero-3-phosphoglycerol (n-C18:1) transporter via facilitated diffusion (periplasm)
   2-Acyl-sn-glycero-3-phosphoglycerol (n-C18:1) [periplasm] => 2-Acyl-sn-glycero-3-phosphoglycerol (n-C18:1) [cytosol]

15. H+/Isovalerate symport (periplasm)
   H+ [periplasm] + 3-Methylbutanoic acid [periplasm] => H+ [cytosol] + 3-Methylbutanoic acid [cytosol]
   Genes: WP_018018063.1

16. Na+/Isovalerate symport (periplasm)
   Sodium [periplasm] + 3-Methylbutanoic acid [periplasm] => Sodium [cytosol] + 3-Methylbutanoic acid [cytosol]
   Genes: WP_018018063.1

17. Acetate reversible transport via proton symport (periplasm)
   Acetate [periplasm] + H+ [periplasm] <=> Acetate [cytosol] + H+ [cytosol]
   Genes: WP_018018063.1

18. Na+/Acetate symport (periplasm)
   Acetate [periplasm] + Sodium [periplasm] <=> Acetate [cytosol] + Sodium [cytosol]
   Genes: WP_018018063.1

19. L-arginine transport via ABC system (periplasm), EC 3.6.3.21
   ATP [cytosol] + H2O [cytosol] + L-Arginine [periplasm] => ADP [cytosol] + L-Arginine [cytosol] + H+ [cytosol] + Phosphate [cytosol]
   Genes: WP_018017754.1 and WP_018017755.1

20. Arginine/ornithine antiporter (periplasm)
   Ornithine [cytosol] + L-Arginine [periplasm] <=> L-Arginine [cytosol] + Ornithine [periplasm]
   Genes: WP_018017275.1

21. Putrescine/ornithine antiporter (periplasm)
   Ornithine [cytosol] + Putrescine [periplasm] <=> Putrescine [cytosol] + Ornithine [periplasm]

22. Aspartate transport via proton symport (2 H) (periplasm)
   L-Aspartate [periplasm] + 2 H+ [periplasm] => L-Aspartate [cytosol] + 2 H+ [cytosol]
   Genes: WP_018017193.1

23. L-asparate transport via proton symport (3 H) (periplasm)
   L-Aspartate [periplasm] + 3 H+ [periplasm] => L-Aspartate [cytosol] + 3 H+ [cytosol]
   Genes: WP_018017058.1

24. L-aspartate transport in via proton symport (periplasm)
   L-Aspartate [periplasm] + H+ [periplasm] => L-Aspartate [cytosol] + H+ [cytosol]
   Genes: WP_018017270.1

25. Butyrate transport via proton symport, reversible (periplasm)
   Butyrate (n-C4:0) [periplasm] + H+ [periplasm] <=> Butyrate (n-C4:0) [cytosol] + H+ [cytosol]
   Genes: WP_018018063.1

26. Butyrate transport via sodium symport (periplasm)
   Butyrate (n-C4:0) [periplasm] + Sodium [periplasm] => Butyrate (n-C4:0) [cytosol] + Sodium [cytosol]
   Genes: WP_018018063.1

27. Iron (II) transport via ABC system (GTP) (periplasm)
   GTP [cytosol] + H2O [cytosol] + Fe2+ [periplasm] => Fe2+ [cytosol] + GDP [cytosol] + H+ [cytosol] + Phosphate [cytosol]
   Genes: WP_018016645.1

28. Iron (III) transport via ABC system (GTP) (periplasm)
   GTP [cytosol] + H2O [cytosol] + Fe3+ [periplasm] => Fe3+ [cytosol] + GDP [cytosol] + H+ [cytosol] + Phosphate [cytosol]
   Genes: WP_018016645.1

29. Enterochelin transport2 via ABC system periplasm
   ATP [cytosol] + Enterochelin [cytosol] + H2O [cytosol] => ADP [cytosol] + H+ [cytosol] + Phosphate [cytosol] + Enterochelin [periplasm]
   Genes: WP_026157176.1

30. Fumarate transport via proton symport (2 H) (periplasm)
   Fumarate [periplasm] + 2 H+ [periplasm] => Fumarate [cytosol] + 2 H+ [cytosol]
   Genes: WP_018017193.1

31. Succinate:fumarate antiporter (periplasm)
   Succinate [cytosol] + Fumarate [periplasm] <=> Fumarate [cytosol] + Succinate [periplasm]
   Genes: WP_018017058.1 or WP_018017173.1

32. Succinate transport via proton symport (2 H) (periplasm)
   2 H+ [periplasm] + Succinate [periplasm] => 2 H+ [cytosol] + Succinate [cytosol]
   Genes: WP_018017193.1

33. Succintate transport via proton symport (3 H) (periplasm)
   3 H+ [periplasm] + Succinate [periplasm] => 3 H+ [cytosol] + Succinate [cytosol]
   Genes: WP_018017058.1

34. Fumarate transport via proton symport (3 H) (periplasm)
   Fumarate [periplasm] + 3 H+ [periplasm] => Fumarate [cytosol] + 3 H+ [cytosol]
   Genes: WP_018017058.1 or WP_018017173.1

35. Sn-glycerol-3-phosphoethanolamine transport via ABC system (periplasm)
   ATP [cytosol] + H2O [cytosol] + Sn-Glycero-3-phosphoethanolamine [periplasm] => ADP [cytosol] + Sn-Glycero-3-phosphoethanolamine [cytosol] + H+ [cytosol] + Phosphate [cytosol]

36. L-glutamate transport via proton symport, reversible (periplasm)
   L-Glutamate [periplasm] + H+ [periplasm] <=> L-Glutamate [cytosol] + H+ [cytosol]
   Genes: WP_018017270.1

37. 4-aminobutyrate/glutamate antiport (periplasm)
   4-Aminobutanoate [cytosol] + L-Glutamate [periplasm] <=> L-Glutamate [cytosol] + 4-Aminobutanoate [periplasm]

38. 4-aminobutyrate transport in via proton symport (periplasm)
   4-Aminobutanoate [periplasm] + H+ [periplasm] => 4-Aminobutanoate [cytosol] + H+ [cytosol]
   Genes: WP_018017880.1 or WP_018017881.1

39. Sn-Glycerol 3-phosphate transport via ABC system (periplasm), EC 3.6.3.20
   ATP [cytosol] + H2O [cytosol] + Glycerol 3-phosphate [periplasm] => ADP [cytosol] + Glycerol 3-phosphate [cytosol] + H+ [cytosol] + Phosphate [cytosol]

40. Glycolate transport via proton symport, reversible (periplasm)
   Glycolate [periplasm] + H+ [periplasm] <=> Glycolate [cytosol] + H+ [cytosol]

41. Glycolate transport via sodium symport (periplasm)
   Glycolate [periplasm] + Sodium [periplasm] => Glycolate [cytosol] + Sodium [cytosol]
   Genes: WP_018018063.1

42. Glycerol transport via channel (periplasm)
   Glycerol [cytosol] <=> Glycerol [periplasm]
   Genes: none (spontaneous)

43. Reduced glutathione via ABC system (periplasm)
   ATP [cytosol] + H2O [cytosol] + Reduced glutathione [periplasm] => ADP [cytosol] + Reduced glutathione [cytosol] + H+ [cytosol] + Phosphate [cytosol]
   Genes: (WP_018017569.1 and WP_018017897.1 and WP_040356597.1 and WP_083893882.1) or (WP_018017897.1 and WP_018017898.1 and WP_040356597.1 and WP_083893882.1)

44. H2O transport via diffusion (periplasm)
   H2O [periplasm] <=> H2O [cytosol]
   Genes: none (spontaneous)

45. Hexanoate transport via proton symport, reversible (periplasm)
   H+ [periplasm] + Hexanoate (n-C6:0) [periplasm] <=> H+ [cytosol] + Hexanoate (n-C6:0) [cytosol]

46. L-histidine transport via ABC system (periplasm), EC 3.6.3.21
   ATP [cytosol] + H2O [cytosol] + L-Histidine [periplasm] => ADP [cytosol] + H+ [cytosol] + L-Histidine [cytosol] + Phosphate [cytosol]
   Genes: WP_018017754.1 and WP_018017755.1

47. L-histidine reversible transport via proton symport (periplasm)
   H+ [periplasm] + L-Histidine [periplasm] <=> H+ [cytosol] + L-Histidine [cytosol]

48. L-isoleucine reversible transport via proton symport (periplasm)
   H+ [periplasm] + L-Isoleucine [periplasm] <=> H+ [cytosol] + L-Isoleucine [cytosol]
   Genes: WP_018016623.1

49. L-leucine reversible transport via proton symport (periplasm)
   H+ [periplasm] + L-Leucine [periplasm] <=> H+ [cytosol] + L-Leucine [cytosol]
   Genes: WP_018016623.1

50. L-lysine transport via ABC system (periplasm), EC 3.6.3.21
   ATP [cytosol] + H2O [cytosol] + L-Lysine [periplasm] => ADP [cytosol] + H+ [cytosol] + L-Lysine [cytosol] + Phosphate [cytosol]
   Genes: WP_018017754.1 and WP_018017755.1

51. Malate transport via proton symport (2 H) (periplasm)
   2 H+ [periplasm] + L-Malate [periplasm] => 2 H+ [cytosol] + L-Malate [cytosol]
   Genes: WP_018017193.1

52. Malate transport via proton symport (3 H) (periplasm)
   3 H+ [periplasm] + L-Malate [periplasm] => 3 H+ [cytosol] + L-Malate [cytosol]
   Genes: WP_018017058.1

53. Melibiose transport in via antiport (periplasm)
   Melibiose [cytosol] + H+ [periplasm] => H+ [cytosol] + Melibiose [periplasm]

54. Manganese (Mn+2) transport in via proton symport (periplasm)
   H+ [periplasm] + Mn2+ [periplasm] => H+ [cytosol] + Mn2+ [cytosol]
   Genes: WP_018017452.1 and WP_018017454.1 and WP_018017455.1

55. Phenylacetic acid transport via sodium symport MSF
   Sodium [periplasm] + Phenylacetic acid [periplasm] <=> Sodium [cytosol] + Phenylacetic acid [cytosol]
   Genes: WP_018018063.1

56. Phosphatidylethanolamine transport via ABC system (n-C12:0, periplasm)
   ATP [cytosol] + H2O [cytosol] + Phosphatidylethanolamine (didodecanoyl, n-C12:0) [cytosol] => ADP [cytosol] + H+ [cytosol] + Phosphate [cytosol] + Phosphatidylethanolamine (didodecanoyl, n-C12:0) [periplasm]
   Genes: WP_018016627.1 or WP_018018249.1

57. Phosphatidylethanolamine transport via ABC system (n-C14:0, periplasm)
   ATP [cytosol] + H2O [cytosol] + Phosphatidylethanolamine (ditetradecanoyl, n-C14:0) [cytosol] => ADP [cytosol] + H+ [cytosol] + Phosphate [cytosol] + Phosphatidylethanolamine (ditetradecanoyl, n-C14:0) [periplasm]
   Genes: WP_018018249.1

58. Phosphatidylethanolamine transport via ABC system (n-C14:1, periplasm)
   ATP [cytosol] + H2O [cytosol] + Phosphatidylethanolamine (ditetradec-7-enoyl, n-C14:1) [cytosol] => ADP [cytosol] + H+ [cytosol] + Phosphate [cytosol] + Phosphatidylethanolamine (ditetradec-7-enoyl, n-C14:1) [periplasm]
   Genes: WP_018018249.1

59. Phosphatidylethanolamine transport via ABC system (n-C16:0, periplasm)
   ATP [cytosol] + H2O [cytosol] + Phosphatidylethanolamine (dihexadecanoyl, n-C16:0) [cytosol] => ADP [cytosol] + H+ [cytosol] + Phosphate [cytosol] + Phosphatidylethanolamine (dihexadecanoyl, n-C16:0) [periplasm]
   Genes: WP_018016627.1 or WP_018018249.1

60. Phosphatidylethanolamine transport via ABC system (n-C16:1, periplasm)
   ATP [cytosol] + H2O [cytosol] + Phosphatidylethanolamine (dihexadec-9enoyl, n-C16:1) [cytosol] => ADP [cytosol] + H+ [cytosol] + Phosphate [cytosol] + Phosphatidylethanolamine (dihexadec-9enoyl, n-C16:1) [periplasm]
   Genes: WP_018016627.1 or WP_018018249.1

61. Phosphatidylethanolamine transport via ABC system (n-C18:0, periplasm)
   ATP [cytosol] + H2O [cytosol] + Phosphatidylethanolamine (dioctadecanoyl, n-C18:0) [cytosol] => ADP [cytosol] + H+ [cytosol] + Phosphate [cytosol] + Phosphatidylethanolamine (dioctadecanoyl, n-C18:0) [periplasm]
   Genes: WP_018016627.1 or WP_018018249.1

62. Phosphatidylethanolamine transport via ABC system (n-C18:1, periplasm)
   ATP [cytosol] + H2O [cytosol] + Phosphatidylethanolamine (dioctadec-11-enoyl, n-C18:1) [cytosol] => ADP [cytosol] + H+ [cytosol] + Phosphate [cytosol] + Phosphatidylethanolamine (dioctadec-11-enoyl, n-C18:1) [periplasm]
   Genes: WP_018016627.1 or WP_018018249.1

63. Phosphatidylglycerol transport via ABC system (n-C12:0, periplasm)
   ATP [cytosol] + H2O [cytosol] + Phosphatidylglycerol (didodecanoyl, n-C12:0) [cytosol] => ADP [cytosol] + H+ [cytosol] + Phosphate [cytosol] + Phosphatidylglycerol (didodecanoyl, n-C12:0) [periplasm]
   Genes: WP_018018249.1

64. Phosphatidylglycerol transport via ABC system (n-C14:0, periplasm)
   ATP [cytosol] + H2O [cytosol] + Phosphatidylglycerol (ditetradecanoyl, n-C14:0) [cytosol] => ADP [cytosol] + H+ [cytosol] + Phosphate [cytosol] + Phosphatidylglycerol (ditetradecanoyl, n-C14:0) [periplasm]
   Genes: WP_018018249.1

65. Phosphatidylglycerol transport via ABC system (n-C14:1, periplasm)
   ATP [cytosol] + H2O [cytosol] + Phosphatidylglycerol (ditetradec-7-enoyl, n-C14:1) [cytosol] => ADP [cytosol] + H+ [cytosol] + Phosphate [cytosol] + Phosphatidylglycerol (ditetradec-7-enoyl, n-C14:1) [periplasm]
   Genes: WP_018018249.1

66. Phosphatidylglycerol transport via ABC system (n-C16:0, periplasm)
   ATP [cytosol] + H2O [cytosol] + Phosphatidylglycerol (dihexadecanoyl, n-C16:0) [cytosol] => ADP [cytosol] + H+ [cytosol] + Phosphate [cytosol] + Phosphatidylglycerol (dihexadecanoyl, n-C16:0) [periplasm]
   Genes: WP_018018249.1

67. Phosphatidylglycerol transport via ABC system (n-C16:1, periplasm)
   ATP [cytosol] + H2O [cytosol] + Phosphatidylglycerol (dihexadec-9-enoyl, n-C16:1) [cytosol] => ADP [cytosol] + H+ [cytosol] + Phosphate [cytosol] + Phosphatidylglycerol (dihexadec-9-enoyl, n-C16:1) [periplasm]
   Genes: WP_018018249.1

68. Phosphatidylglycerol transport via ABC system (n-C18:0, periplasm)
   ATP [cytosol] + H2O [cytosol] + Phosphatidylglycerol (dioctadecanoyl, n-C18:0) [cytosol] => ADP [cytosol] + H+ [cytosol] + Phosphate [cytosol] + Phosphatidylglycerol (dioctadecanoyl, n-C18:0) [periplasm]
   Genes: WP_018018249.1

69. Phosphatidylglycerol transport via ABC system (n-C18:1, periplasm)
   ATP [cytosol] + H2O [cytosol] + Phosphatidylglycerol (dioctadec-11-enoyl, n-C18:1) [cytosol] => ADP [cytosol] + H+ [cytosol] + Phosphate [cytosol] + Phosphatidylglycerol (dioctadec-11-enoyl, n-C18:1) [periplasm]
   Genes: WP_018018249.1

70. Phosphatidylglycerophosphate transport via ABC system (n-C16:0, periplasm)
   ATP [cytosol] + H2O [cytosol] + Phosphatidylglycerophosphate (dihexadecanoyl, n-C16:0) [cytosol] => ADP [cytosol] + H+ [cytosol] + Phosphate [cytosol] + Phosphatidylglycerophosphate (dihexadecanoyl, n-C16:0) [periplasm]
   Genes: WP_018016627.1 or WP_018018249.1

71. Protoheme transport via ABC system (periplasm), EC 3.6.3.41
   ATP [cytosol] + H2O [cytosol] + Protoheme [cytosol] => ADP [cytosol] + H+ [cytosol] + Phosphate [cytosol] + Protoheme [periplasm]

72. H+/Propionate symporter (periplasm)
   H+ [periplasm] + Propionate (n-C3:0) [periplasm] => H+ [cytosol] + Propionate (n-C3:0) [cytosol]
   Genes: WP_018018063.1

73. Na+/Propionate symporter (periplasm)
   Sodium [periplasm] + Propionate (n-C3:0) [periplasm] => Sodium [cytosol] + Propionate (n-C3:0) [cytosol]
   Genes: WP_018017852.1 or WP_018018063.1

74. L-proline reversible transport via proton symport (periplasm)
   H+ [periplasm] + L-Proline [periplasm] <=> H+ [cytosol] + L-Proline [cytosol]
   Genes: WP_018018303.1

75. Na+/Proline-L symporter (periplasm)
   Sodium [periplasm] + L-Proline [periplasm] => Sodium [cytosol] + L-Proline [cytosol]
   Genes: WP_018017852.1

76. Putrescine transport in via proton symport
   H+ [periplasm] + Putrescine [periplasm] => H+ [cytosol] + Putrescine [cytosol]
   Genes: WP_018017161.1

77. Pyridoxamine import
   Pyridoxamine [periplasm] => Pyridoxamine [cytosol]

78. Pyruvate reversible transport via proton symport (periplasm)
   H+ [periplasm] + Pyruvate [periplasm] <=> H+ [cytosol] + Pyruvate [cytosol]
   Genes: WP_018018063.1

79. Pyruvate transport via sodium symport
   Sodium [periplasm] + Pyruvate [periplasm] => Sodium [cytosol] + Pyruvate [cytosol]
   Genes: WP_018018063.1

80. Salmochelin S4 transport via ABC system periplasm
   ATP [cytosol] + H2O [cytosol] + Salmochelin-S4 [cytosol] => ADP [cytosol] + H+ [cytosol] + Phosphate [cytosol] + Salmochelin-S4 [periplasm]
   Genes: WP_026157176.1

81. L-serine reversible transport via proton symport (periplasm)
   H+ [periplasm] + L-Serine [periplasm] <=> H+ [cytosol] + L-Serine [cytosol]
   Genes: WP_018017157.1

82. Uracil transport in via proton symport (periplasm)
   H+ [periplasm] + Uracil [periplasm] => H+ [cytosol] + Uracil [cytosol]
   Genes: WP_026157035.1

83. L-valine reversible transport via proton symport (periplasm)
   H+ [periplasm] + L-Valine [periplasm] <=> H+ [cytosol] + L-Valine [cytosol]
   Genes: WP_018016623.1

84. Vanillateproton symport transport
   H+ [periplasm] + Vanillate [periplasm] <=> H+ [cytosol] + Vanillate [cytosol]
   Genes: WP_018017122.1

85. Arsenate reversible transport via symport (periplasm)
   H+ [periplasm] + Arsenate [periplasm] <=> Arsenate [cytosol] + H+ [cytosol]

86. Arsenate transporter via sodium antiport (periplasm)
   Arsenate [cytosol] + Sodium [periplasm] => Sodium [cytosol] + Arsenate [periplasm]
   Genes: WP_018017181.1

87. L-threonine transport via ABC system (periplasm)
   ATP [cytosol] + H2O [cytosol] + L-Threonine [periplasm] => ADP [cytosol] + H+ [cytosol] + Phosphate [cytosol] + L-Threonine [cytosol]

88. L-threonine efflux transport via proton antiport (periplasm)
   L-Threonine [cytosol] + H+ [periplasm] => H+ [cytosol] + L-Threonine [periplasm]
   Genes: WP_051059694.1

Genes: WP_018018063.1, WP_018017880.1, WP_018017881.1, WP_018017754.1, WP_018017755.1, WP_018017275.1, WP_018017181.1, WP_018017193.1, WP_018017058.1, WP_018017270.1, WP_018016645.1, WP_026157176.1, WP_018017173.1, WP_018017569.1, WP_018017897.1, WP_040356597.1, WP_083893882.1, WP_018017898.1, WP_018016623.1, WP_018017452.1, WP_018017454.1, WP_018017455.1, WP_018016627.1, WP_018018249.1, WP_018017852.1, WP_018018303.1, WP_018017161.1, WP_018017157.1, WP_051059694.1, WP_026157035.1, WP_018017122.1